Lipoic acid metabolism in Brucella pinnipedialis (strain NCTC 12890 / BCCN 94-73 / B2/94)
Subsystem of Path2Models BMID000000140213, a genome-scale metabolic model of Brucella pinnipedialis (strain NCTC 12890 / BCCN 94-73 / B2/94). It holds 4 reactions and 2 genes.
The model assigns no subsystems; reactions are grouped by the KEGG pathway of their KEGG reaction, so a group may be only a fragment of its pathway. Arrows are two-way because the pipeline did not curate directions.

1. protein N6-(octanoyl)lysine:sulfur sulfurtransferase (MNXR60506_i), EC 2.8.1.8
   2 5'-deoxyadenosine + 2 L-methionine zwitterion + a [lipoyl-carrier protein] N6-lipoyl-L-lysine <=> 2 S-adenosyl-L-methionine + Protein N6-(octanoyl)lysine + 2 a sulfur acceptor  (intracellular)
   Genes: BPI_I1171

2. octanoyl-[acp]:protein N6-octanoyltransferase (MNXR48828_i), EC 2.3.1.181
   apoprotein + octanoyl-[acyl-carrier protein] <=> Protein N6-(octanoyl)lysine + holo-[acyl-carrier protein]  (intracellular)
   Genes: BPI_II643

3. lipoyl-[acp]:protein N6-lipoyltransferase (MNXR60508_i), EC 2.3.1.181
   holo-[acyl-carrier protein] + a [lipoyl-carrier protein] N6-lipoyl-L-lysine <=> Lipoyl-[acp] + apoprotein  (intracellular)
   Genes: BPI_II643

4. octanoyl-[acp]:sulfur sulfurtransferase (MNXR60507_i), EC 2.8.1.8
   2 5'-deoxyadenosine + 2 L-methionine zwitterion + Lipoyl-[acp] <=> 2 S-adenosyl-L-methionine + 2 a sulfur acceptor + octanoyl-[acyl-carrier protein]  (intracellular)
   Genes: BPI_I1171